UDP-N-acetyl-alpha-D-glucosamine biosynthesis in Anaerococcus tetradius

Class: Nucleotide-sugar biosynthesis. Proteins placed by automatic annotation (unreviewed entries).

Sub-pathway: UDP-N-acetyl-alpha-D-glucosamine from N-acetyl-alpha-D-glucosamine 1-phosphate
Step 1 of 1: UDP-N-acetylglucosamine diphosphorylase (EC 2.7.7.23); glucosamine-1-phosphate N-acetyltransferase (EC 2.3.1.157). Genes: glmU (HMPREF3200_01277, A0A133KDK3)
  N-acetyl-alpha-D-glucosamine 1-phosphate + UTP + H(+) = UDP-N-acetyl-alpha-D-glucosamine + diphosphate [RHEA:13509]
  alpha-D-glucosamine 1-phosphate + acetyl-CoA = N-acetyl-alpha-D-glucosamine 1-phosphate + CoA + H(+) [RHEA:13725]
